S-adenosyl-L-methionine biosynthesis in Marinomonas mediterranea MMB-1

Class: Amino-acid biosynthesis. Proteins placed by automatic annotation (unreviewed entries).

Sub-pathway: S-adenosyl-L-methionine from L-methionine
Step 1 of 1: methionine adenosyltransferase (EC 2.5.1.6). Genes: metK (Marme_4016, F2JZD9)
  L-methionine + ATP + H2O = S-adenosyl-L-methionine + phosphate + diphosphate [RHEA:21080]
